Organism: Homo sapiens

Components:
1. PCMT1 (Protein-L-isoaspartate(D-aspartate) O-methyltransferase, UniProt P22061)
2. DERA (Deoxyribose-phosphate aldolase, UniProt Q9Y315)

hu.MAP: huMAP3_08638.1
Evidence: machine learning method evidence used in automatic assertion (ECO:0008004)

Complex: Predicted complex DERA-PCMT1
Complex Portal accession: CPX-13999